Pantothenate and CoA biosynthesis - Dehalococcoides sp. UCH007
KEGG pathway duc00770
Organism: Dehalococcoides sp. UCH007 (Prokaryotes > Bacteria > Chloroflexota > Dehalococcoides)
Genes are placed on KEGG's reference pathway by orthology. The organism may not use every step.
Class: Metabolism > Metabolism of cofactors and vitamins

## Coenzyme A biosynthesis, pantothenate => CoA (module M00120, complete in this genome)
1) Pantothenate => D-4'-Phosphopantothenate. ATP + Pantothenate <=> ADP + D-4'-Phosphopantothenate (R03018, EC 2.7.1.33). Catalysed by type III pantothenate kinase: coaX (UCH007_03600).
2) D-4'-Phosphopantothenate => (R)-4'-Phosphopantothenoyl-L-cysteine. CTP + D-4'-Phosphopantothenate + L-Cysteine <=> CMP + Diphosphate + (R)-4'-Phosphopantothenoyl-L-cysteine (R04231, EC 6.3.2.5). Catalysed by phosphopantothenoylcysteine decarboxylase / phosphopantothenate---cysteine ligase: coaBC (UCH007_03610).
3) (R)-4'-Phosphopantothenoyl-L-cysteine => Pantetheine 4'-phosphate. (R)-4'-Phosphopantothenoyl-L-cysteine <=> Pantetheine 4'-phosphate + CO2 (R03269, EC 4.1.1.36). Catalysed by phosphopantothenoylcysteine decarboxylase / phosphopantothenate---cysteine ligase: coaBC.
4) Pantetheine 4'-phosphate <=> Dephospho-CoA. ATP + Pantetheine 4'-phosphate <=> Diphosphate + Dephospho-CoA (R03035, EC 2.7.7.3). Catalysed by pantetheine-phosphate adenylyltransferase: coaD (UCH007_02200).
5) Dephospho-CoA => CoA. ATP + Dephospho-CoA <=> ADP + CoA (R00130, EC 2.7.1.24). Catalysed by dephospho-CoA kinase: coaE (UCH007_10870).

## Pantothenate biosynthesis, valine/L-aspartate => pantothenate (module M00119, partly present)
1) L-Valine <=> 3-Methyl-2-oxobutanoic acid. L-Valine + 2-Oxoglutarate <=> 3-Methyl-2-oxobutanoic acid + L-Glutamate (R01214, EC 2.6.1.42). Catalysed by branched-chain amino acid aminotransferase: ilvE (UCH007_00090).
2) 3-Methyl-2-oxobutanoic acid => 2-Dehydropantoate. 5,10-Methylenetetrahydrofolate + 3-Methyl-2-oxobutanoic acid + H2O <=> Tetrahydrofolate + 2-Dehydropantoate (R01226, EC 2.1.2.11). Catalysed by 3-methyl-2-oxobutanoate hydroxymethyltransferase: panB (UCH007_06740).
3) 2-Dehydropantoate <=> (R)-Pantoate. Reaction R02472. No gene is listed for this step.
4) New starting compound: L-Aspartate => beta-Alanine. L-Aspartate <=> beta-Alanine + CO2 (R00489, EC 4.1.1.11). Catalysed by aspartate 1-decarboxylase: panD (UCH007_06730).
5) (R)-Pantoate + beta-Alanine => Pantothenate. ATP + (R)-Pantoate + beta-Alanine <=> AMP + Diphosphate + Pantothenate (R02473, EC 6.3.2.1). Catalysed by pantoate--beta-alanine ligase: panC (UCH007_06750).

## Further reactions
  Pantetheine 4'-phosphate <=> Dephospho-CoA. Dephospho-CoA + H2O <=> Pantetheine 4'-phosphate + AMP (R03036, EC 3.6.1.9). Catalysed by nucleoside triphosphate diphosphatase: UCH007_15040.
  CoA + Apo-[acyl-carrier protein] => Acyl-carrier protein + Adenosine 3',5'-bisphosphate. CoA + Apo-[acyl-carrier protein] <=> Adenosine 3',5'-bisphosphate + Acyl-carrier protein (R01625, EC 2.7.8.7). Catalysed by holo-[acyl-carrier protein] synthase: acpS (UCH007_03770).
  Pyruvate => (S)-2-Acetolactate. (S)-2-Acetolactate + CO2 <=> 2 Pyruvate (R00226, EC 2.2.1.6). Catalysed by acetolactate synthase I/II/III large subunit: ilvB (UCH007_06990); acetolactate synthase I/III small subunit: ilvN (UCH007_06980).
  (S)-2-Acetolactate => (R)-2,3-Dihydroxy-3-methylbutanoate. (R)-2,3-Dihydroxy-3-methylbutanoate + NADP+ <=> (S)-2-Acetolactate + NADPH + H+ (R04439, EC 1.1.1.86). Catalysed by ketol-acid reductoisomerase: ilvC (UCH007_06970).
  (R)-2,3-Dihydroxy-3-methylbutanoate => 3-Methyl-2-oxobutanoic acid. (R)-2,3-Dihydroxy-3-methylbutanoate <=> 3-Methyl-2-oxobutanoic acid + H2O (R04441, EC 4.2.1.9). Catalysed by dihydroxy-acid dehydratase: ilvD (UCH007_07000).
  Pantetheine => Pantetheine 4'-phosphate. ATP + Pantetheine <=> ADP + Pantetheine 4'-phosphate (R02971, EC 2.7.1.33). Catalysed by type III pantothenate kinase: coaX.
  N-((R)-Pantothenoyl)-L-cysteine => (R)-4'-Phosphopantothenoyl-L-cysteine. ATP + N-((R)-Pantothenoyl)-L-cysteine <=> ADP + (R)-4'-Phosphopantothenoyl-L-cysteine (R04391, EC 2.7.1.33). Catalysed by type III pantothenate kinase: coaX.

## Modules complete in this genome
  Valine/isoleucine biosynthesis, pyruvate => valine / 2-oxobutanoate => isoleucine (M00019)
  Coenzyme A biosynthesis, pantothenate => CoA (M00120)
